Organism: Aureimonas fodinaquatilis. Proteins placed by automatic annotation (unreviewed entries).

Member: phosphogluconate dehydratase (EC 4.2.1.12). Genes: edd (FPY71_15485, A0A5B0DRI6)
  6-phospho-D-gluconate = 2-dehydro-3-deoxy-6-phospho-D-gluconate + H2O [RHEA:17277]

Pathway: Entner-Doudoroff pathway (carbohydrate metabolism) in Aureimonas fodinaquatilis.
